Organism: Anisakis simplex. Proteins placed by automatic annotation (unreviewed entries).

Member: diphthine--ammonia ligase (EC 6.3.1.14). Genes: ASIM_LOCUS12121 (A0A0M3JWJ0)
  diphthine-[translation elongation factor 2] + NH4(+) + ATP = diphthamide-[translation elongation factor 2] + AMP + diphosphate + H(+) [RHEA:19753]
Member: 2-(3-amino-3-carboxypropyl)histidine synthase (EC 2.5.1.108). Genes: ASIM_LOCUS12885 (A0A3P6QXT5)
  L-histidyl-[translation elongation factor 2] + S-adenosyl-L-methionine = 2-[(3S)-amino-3-carboxypropyl]-L-histidyl-[translation elongation factor 2] + S-methyl-5'-thioadenosine + H(+) [RHEA:36783]
Member: diphthine methyl ester synthase (EC 2.1.1.314). Genes: ASIM_LOCUS11788 (A0A0M3JVR0)
  2-[(3S)-amino-3-carboxypropyl]-L-histidyl-[translation elongation factor 2] + 4 S-adenosyl-L-methionine = diphthine methyl ester-[translation elongation factor 2] + 4 S-adenosyl-L-homocysteine + 3 H(+) [RHEA:42652]
Other members. Genes: ASIM_LOCUS16349 (A0A0M3K7K1)

Pathway: peptidyl-diphthamide biosynthesis (protein modification) in Anisakis simplex.
